Pathway: Monobactam biosynthesis - Bradyrhizobium septentrionale
KEGG pathway bsep00261
Organism: Bradyrhizobium septentrionale (Prokaryotes > Bacteria > Alphaproteobacteria > Bradyrhizobium)
Derived from the reference map by orthology, which does not show that the pathway is active here.
Class: Metabolism > Biosynthesis of other secondary metabolites

[Reactions]
L-Aspartate => 4-Phospho-L-aspartate. ATP + L-Aspartate <=> ADP + 4-Phospho-L-aspartate (R00480, EC 2.7.2.4). Catalysed by aspartate kinase: HAP48_0017590, HAP48_0040115.
Sulfate => Adenylyl sulfate. ATP + Sulfate <=> Diphosphate + Adenylyl sulfate (R00529, EC 2.7.7.4). Catalysed by bifunctional enzyme CysN/CysC: cysC (HAP48_0020060); sulfate adenylyltransferase subunit 2: cysD (HAP48_0005625), HAP48_0020065.
Pyruvate + L-Aspartate 4-semialdehyde => (2S,4S)-4-Hydroxy-2,3,4,5-tetrahydrodipicolinate. L-Aspartate 4-semialdehyde + Pyruvate <=> (2S,4S)-4-Hydroxy-2,3,4,5-tetrahydrodipicolinate + H2O (R10147, EC 4.3.3.7). Catalysed by 4-hydroxy-tetrahydrodipicolinate synthase: dapA (HAP48_0003850), HAP48_0004695, HAP48_0022555, HAP48_0025405, HAP48_0037175, dapA (HAP48_0041620), HAP48_0043550.
(2S,4S)-4-Hydroxy-2,3,4,5-tetrahydrodipicolinate => 2,3,4,5-Tetrahydrodipicolinate. 2,3,4,5-Tetrahydrodipicolinate + NAD+ + H2O <=> (2S,4S)-4-Hydroxy-2,3,4,5-tetrahydrodipicolinate + NADH + H+ (R04198, EC 1.17.1.8). Catalysed by 4-hydroxy-tetrahydrodipicolinate reductase: dapB (HAP48_0015670).
(2S,4S)-4-Hydroxy-2,3,4,5-tetrahydrodipicolinate => 2,3,4,5-Tetrahydrodipicolinate. 2,3,4,5-Tetrahydrodipicolinate + NADP+ + H2O <=> (2S,4S)-4-Hydroxy-2,3,4,5-tetrahydrodipicolinate + NADPH + H+ (R04199, EC 1.17.1.8). Catalysed by 4-hydroxy-tetrahydrodipicolinate reductase: dapB.

[Other genes on the map]
HAP48_0014440: aspartate-semialdehyde dehydrogenase [K00133; EC 1.2.1.11]
HAP48_0038810: aspartate-semialdehyde dehydrogenase [K00133; EC 1.2.1.11]
